Pentose phosphate pathway in Flavobacterium oncorhynchi

Class: Carbohydrate degradation. Proteins placed by automatic annotation (unreviewed entries).

Sub-pathway: D-glyceraldehyde 3-phosphate and beta-D-fructose 6-phosphate from D-ribose 5-phosphate and D-xylulose 5-phosphate (non-oxidative stage)
Step 2 of 3: transaldolase (EC 2.2.1.2). Genes: tal (B0A75_12220, A0A226HXH0), tal (B0A75_03035, A0A226I7Z3)
  D-sedoheptulose 7-phosphate + D-glyceraldehyde 3-phosphate = D-erythrose 4-phosphate + beta-D-fructose 6-phosphate [RHEA:17053]

Sub-pathway: D-ribulose 5-phosphate from D-glucose 6-phosphate (oxidative stage)
Step 1 of 3: glucose-6-phosphate dehydrogenase (NADP(+)) (EC 1.1.1.49); glucose-6-phosphate dehydrogenase [NAD(P)(+)] (EC 1.1.1.363). Genes: zwf (B0A75_04540, A0A226I697)
  D-glucose 6-phosphate + NADP(+) = 6-phospho-D-glucono-1,5-lactone + NADPH + H(+) [RHEA:15841]
Step 2 of 3: 6-phosphogluconolactonase (EC 3.1.1.31). Genes: pgl (B0A75_04535, A0A226I7T3)
  6-phospho-D-glucono-1,5-lactone + H2O = 6-phospho-D-gluconate + H(+) [RHEA:12556]
Step 3 of 3: phosphogluconate dehydrogenase (NADP(+)-dependent, decarboxylating) (EC 1.1.1.44). Genes: B0A75_04545 (A0A226I4M6)
  6-phospho-D-gluconate + NADP(+) = D-ribulose 5-phosphate + CO2 + NADPH [RHEA:10116]
